MapMan bin: RNA processing > RNA 3'-end processing > mRNA polyadenylation > Cleavage Stimulatory Factor (CstF) complex
Species: Brachypodium distachyon
Database: MapMan bin assignment (PLAZA 5.0)
Identifier: 16.3.1.3
Parent bin: RNA processing > RNA 3'-end processing > mRNA polyadenylation
Child terms with annotated genes: RNA processing > RNA 3'-end processing > mRNA polyadenylation > Cleavage Stimulatory Factor (CstF) complex > component CstF77/Rna14 (1); RNA processing > RNA 3'-end processing > mRNA polyadenylation > Cleavage Stimulatory Factor (CstF) complex > component CstF64/Rna15 (1); RNA processing > RNA 3'-end processing > mRNA polyadenylation > Cleavage Stimulatory Factor (CstF) complex > component CstF50 (1); RNA processing > RNA 3'-end processing > mRNA polyadenylation > Cleavage Stimulatory Factor (CstF) complex > component ESP1 (1)

RNA processing > RNA 3'-end processing > mRNA polyadenylation > Cleavage Stimulatory Factor (CstF) complex > component CstF77/Rna14 (1):
LOC100838953

RNA processing > RNA 3'-end processing > mRNA polyadenylation > Cleavage Stimulatory Factor (CstF) complex > component CstF64/Rna15 (1):
- LOC100840159 (cleavage stimulating factor 64)

RNA processing > RNA 3'-end processing > mRNA polyadenylation > Cleavage Stimulatory Factor (CstF) complex > component CstF50 (1):
LOC100821755

RNA processing > RNA 3'-end processing > mRNA polyadenylation > Cleavage Stimulatory Factor (CstF) complex > component ESP1 (1):
- LOC100837175 (cleavage stimulating factor 64)
